AGORA2 Kosakonia sacchari SP1: Propanoate metabolism
Organism: Kosakonia sacchari SP1
7 reactions and 10 genes.
Reactions are grouped by the subsystem they have in other AGORA2 strains.

- Acetoacetate + ATP + CoA => Acetoacetyl-CoA + AMP + Diphosphate in the cytoplasm. Acetoacetyl Coenzyme A:Acetate Coa-Transferase (EC 6.2.1.16), encoded by unknown gene and (fadD [C813_RS32590] or C813_RS26495).
- (Z)-but-2-ene-1,2,3-tricarboxylate + H2O <=> (2S,3R)-3-hydroxybutane-1,2,3-tricarboxylate in the cytoplasm. 2-Methylisocitrate Dehydratase (EC 4.2.1.99), encoded by acnA [C813_RS33710].
- Succinyl-CoA <=> (R)-methylmalonyl-CoA(5-) in the cytoplasm. Methylmalonyl-CoA mutase (EC 5.4.99.2), encoded by scpA [C813_RS40140].
- 2-Oxobutanoate + CoA => Formate + Propanoyl-CoA in the cytoplasm. 2-Oxobutanoate formate lyase (EC 2.3.1.54), encoded by pflB [C813_RS37855] or C813_RS38525 or grcA [C813_RS28985].
- phosphate + Propanoyl-CoA => CoA + Propanoyl phosphate in the cytoplasm. Phosphate acetyltransferase (EC 2.3.1.8), encoded by pta [C813_RS30285].
- ADP + Propanoyl phosphate <=> ATP + Propionate in the cytoplasm. Propionate kinase (EC 2.7.2.1), encoded by ackA [C813_RS30290].
- ATP + CoA + Propionate => ADP + phosphate + Propanoyl-CoA in the cytoplasm. Acetate Coenzyme A Ligase (ADP-Forming) (EC 6.2.1.13), encoded by acs [C813_RS44230] and unknown gene.

Genes: fadD, C813_RS26495, acs, acnA, scpA, pflB, C813_RS38525, grcA, ackA, pta